One subsystem of EMBL GEMs Oceanimonas smirnovii ATCC BAA 899, a genome-scale metabolic model of Oceanimonas smirnovii ATCC BAA 899: 30 reactions and 25 genes.
The model file names no subsystems; reactions are grouped by the subsystem or pathway that their identifiers have in BiGG, VMH, KEGG or MetaCyc, so a group may be only a fragment of its pathway.

1. D-alanine-D-alanine dipeptidase, EC 3.4.13.22
   D-Alanyl-D-alanine + H2O -> 2 D-Alanine  (cytosol)
   Genes: WP_019935896.1

2. L-alanyl-gamma-L-glutamate peptidase, EC 3.4.13.18
   L-alanine-L-glutamate + H2O -> L-Alanine + L-Glutamate  (cytosol)
   Genes: WP_019934387.1

3. Murein D,D-endopeptidase (murein3px4p) (periplasm)
   H2O + Two disacharide linked murein units, tripeptide crosslinked tetrapeptide (A2pm->D-ala) (middle of chain) -> Two linked disacharide tetrapeptide and tripeptide murein units (uncrosslinked, middle of chain)  (periplasm)
   Genes: WP_019933786.1 or WP_019934266.1

4. Murein lytic transglycosylase (murein4p3p) (periplasm)
   Two linked disacharide tetrapeptide and tripeptide murein units (uncrosslinked, middle of chain) -> N-Acetyl-D-glucosamine(anhydrous)N-Acetylmuramyl-tripeptide + N-Acetyl-D-glucosamine(anhydrous)N-Acetylmuramyl-tetrapeptide  (periplasm)
   Genes: WP_019934194.1 or WP_019934203.1 or WP_019934365.1 or WP_040614533.1

5. N-Acetyl-D-glucosamine(anhydrous)N-Acetylmuramyl-tripeptide amidase (periplasm)
   N-Acetyl-D-glucosamine(anhydrous)N-Acetylmuramyl-tripeptide + H2O -> L-alanine-D-glutamate-meso-2,6-diaminoheptanedioate + N-Acetyl-D-glucosamine(anhydrous)N-Acetylmuramic acid  (periplasm)
   Genes: WP_019935301.1

6. GlcNAc-anhMurNAc transport in via proton symport (periplasm)
   N-Acetyl-D-glucosamine(anhydrous)N-Acetylmuramic acid [periplasm] + H+ [periplasm] -> N-Acetyl-D-glucosamine(anhydrous)N-Acetylmuramic acid [cytosol] + H+ [cytosol]
   Genes: WP_026344747.1

7. N-Acetyl-D-glucosamine(anhydrous)N-Acetylmuramyl beta -1,4-N-acetylglucosaminidase
   N-Acetyl-D-glucosamine(anhydrous)N-Acetylmuramic acid + H2O -> N-Acetyl-D-glucosamine + 1,6-anhydrous-N-Acetylmuramate  (cytosol)
   Genes: WP_019935480.1

8. N-acetylglucosamine kinase, EC 2.7.1.59
   N-Acetyl-D-glucosamine + ATP -> N-Acetyl-D-glucosamine 6-phosphate + ADP + H+  (cytosol)
   Genes: WP_019934923.1

9. 1,6-anhydrous-N-Acetylmuramate kinase
   1,6-anhydrous-N-Acetylmuramate + ATP + H2O -> N-acetylmuramate 6-phosphate + ADP + H+  (cytosol)
   Genes: WP_019934523.1

10. GlcNAc-anhMurNAc tripeptide transport in via proton symport (periplasm)
   N-Acetyl-D-glucosamine(anhydrous)N-Acetylmuramyl-tripeptide [periplasm] + H+ [periplasm] -> N-Acetyl-D-glucosamine(anhydrous)N-Acetylmuramyl-tripeptide [cytosol] + H+ [cytosol]
   Genes: WP_026344747.1

11. N-Acetyl-D-glucosamine(anhydrous)N-Acetylmuramyl-tripeptide amidase
   N-Acetyl-D-glucosamine(anhydrous)N-Acetylmuramyl-tripeptide + H2O -> L-alanine-D-glutamate-meso-2,6-diaminoheptanedioate + N-Acetyl-D-glucosamine(anhydrous)N-Acetylmuramic acid  (cytosol)
   Genes: WP_019933137.1

12. UDP-N-acetylmuramate:L-alanyl-gamma-D-glutamyl-meso-diaminopimelate ligase
   L-alanine-D-glutamate-meso-2,6-diaminoheptanedioate + ATP + UDP-N-acetylmuramate -> ADP + H+ + Phosphate + UDP-N-acetylmuramoyl-L-alanyl-D-gamma-glutamyl-meso-2,6-diaminopimelate  (cytosol)
   Genes: WP_019934459.1

13. N-Acetyl-D-glucosamine(anhydrous)N-Acetylmuramyl-tripeptide beta -1,4-N-acetylglucosaminidase
   N-Acetyl-D-glucosamine(anhydrous)N-Acetylmuramyl-tripeptide + H2O -> N-Acetyl-D-glucosamine + 1,6-anhydrous-N-Acetylmuramyl-tripeptide  (cytosol)
   Genes: WP_019935480.1

14. Anhydrous-N-Acetylmuramyl-tripeptide amidase
   1,6-anhydrous-N-Acetylmuramyl-tripeptide + H2O -> L-alanine-D-glutamate-meso-2,6-diaminoheptanedioate + 1,6-anhydrous-N-Acetylmuramate  (cytosol)
   Genes: WP_019933137.1

15. N-Acetyl-D-glucosamine(anhydrous)N-Acetylmuramyl-tetrapeptide amidase (periplasm)
   N-Acetyl-D-glucosamine(anhydrous)N-Acetylmuramyl-tetrapeptide + H2O -> L-alanine-D-glutamate-meso-2,6-diaminoheptanedioate-D-alanine + N-Acetyl-D-glucosamine(anhydrous)N-Acetylmuramic acid  (periplasm)
   Genes: WP_019935301.1

16. Tetrapeptide (LalaDgluMdapDala) transport via ABC system (periplasm)
   ATP [cytosol] + H2O [cytosol] + L-alanine-D-glutamate-meso-2,6-diaminoheptanedioate-D-alanine [periplasm] -> L-alanine-D-glutamate-meso-2,6-diaminoheptanedioate-D-alanine [cytosol] + ADP [cytosol] + H+ [cytosol] + Phosphate [cytosol]
   Genes: WP_019934060.1 and WP_019934061.1 and WP_019934062.1 and WP_019934063.1 and WP_019934064.1

17. UDP-N-acetylmuramate:L-alanyl-gamma-D-glutamyl-meso-diaminopimelate-D-alanine ligase
   L-alanine-D-glutamate-meso-2,6-diaminoheptanedioate-D-alanine + ATP + UDP-N-acetylmuramate -> ADP + H+ + Phosphate + UDP-N-acetylmuramoyl-L-alanyl-D-gamma-glutamyl-meso-2,6-diaminopimelate-D-alanine  (cytosol)
   Genes: WP_019934459.1

18. UDP-N-acetylmuramoyl-L-alanyl-D-gamma-glutamyl-meso-2,6-diaminopimelate-D-alanine L,D-carboxypeptidase
   H2O + UDP-N-acetylmuramoyl-L-alanyl-D-gamma-glutamyl-meso-2,6-diaminopimelate-D-alanine -> D-Alanine + UDP-N-acetylmuramoyl-L-alanyl-D-gamma-glutamyl-meso-2,6-diaminopimelate  (cytosol)

19. GlcNAc-anhMurNAc tetrapeptide transport in via proton symport (periplasm)
   N-Acetyl-D-glucosamine(anhydrous)N-Acetylmuramyl-tetrapeptide [periplasm] + H+ [periplasm] -> N-Acetyl-D-glucosamine(anhydrous)N-Acetylmuramyl-tetrapeptide [cytosol] + H+ [cytosol]
   Genes: WP_026344747.1

20. N-Acetyl-D-glucosamine(anhydrous)N-Acetylmuramyl-tetrapeptide amidase
   N-Acetyl-D-glucosamine(anhydrous)N-Acetylmuramyl-tetrapeptide + H2O -> L-alanine-D-glutamate-meso-2,6-diaminoheptanedioate-D-alanine + N-Acetyl-D-glucosamine(anhydrous)N-Acetylmuramic acid  (cytosol)
   Genes: WP_019933137.1

21. N-Acetyl-D-glucosamine(anhydrous)N-Acetylmuramyl-tetrapeptide beta -1,4-N-acetylglucosaminidase
   N-Acetyl-D-glucosamine(anhydrous)N-Acetylmuramyl-tetrapeptide + H2O -> N-Acetyl-D-glucosamine + 1,6-anhydrous-N-Acetylmuramyl-tetrapeptide  (cytosol)
   Genes: WP_019935480.1

22. Anhydrous-N-Acetylmuramyl-tetrapeptide amidase
   1,6-anhydrous-N-Acetylmuramyl-tetrapeptide + H2O -> L-alanine-D-glutamate-meso-2,6-diaminoheptanedioate-D-alanine + 1,6-anhydrous-N-Acetylmuramate  (cytosol)
   Genes: WP_019933137.1

23. Murein D,D-endopeptidase (murein5px4p) (periplasm)
   H2O + Two disacharide linked murein units, pentapeptide crosslinked tetrapeptide (A2pm->D-ala) (middle of chain) -> Two linked disacharide pentapeptide and tetrapeptide murein units (uncrosslinked, middle of chain)  (periplasm)
   Genes: WP_019933786.1 or WP_019934266.1

24. Murein D,D-endopeptidase (murein4px4px4p) (periplasm)
   H2O + Three disacharide linked murein units (tetrapeptide crosslinked tetrapeptide (A2pm->D-ala) & tetrapeptide corsslinked tetrapeptide (A2pm->D-ala)) (middle of chain) -> Three disacharide linked murein units (tetrapeptide crosslinked tetrapeptide (A2pm->D-ala), one uncrosslinked tetrapaptide) (middle of chain)  (periplasm)
   Genes: WP_019933786.1 or WP_019934266.1

25. Murein lytic transglycosylase (murein4px4p4p) (periplasm)
   Three disacharide linked murein units (tetrapeptide crosslinked tetrapeptide (A2pm->D-ala), one uncrosslinked tetrapaptide) (middle of chain) -> N-Acetyl-D-glucosamine(anhydrous)N-Acetylmuramyl-tetrapeptide + Two disacharide linked murein units, tetrapeptide corsslinked tetrapeptide (A2pm->D-ala) (middle of chain)  (periplasm)
   Genes: WP_019934194.1 or WP_019934203.1 or WP_019934365.1 or WP_040614533.1

26. Murein D,D-endopeptidase (murein4px4p) (periplasm)
   H2O + Two disacharide linked murein units, tetrapeptide corsslinked tetrapeptide (A2pm->D-ala) (middle of chain) -> Two linked disacharide tetrapeptide murein units (uncrosslinked, middle of chain)  (periplasm)
   Genes: WP_019933786.1 or WP_019934266.1

27. Murein lytic transglycosylase (murein4p4p) (periplasm)
   Two linked disacharide tetrapeptide murein units (uncrosslinked, middle of chain) -> 2 N-Acetyl-D-glucosamine(anhydrous)N-Acetylmuramyl-tetrapeptide  (periplasm)
   Genes: WP_019934194.1 or WP_019934203.1 or WP_019934365.1 or WP_040614533.1

28. Murein L,D-endopeptidase (murein3px3p) (periplasm)
   H2O + Two disacharide linked murein units, tripeptide crosslinked tripeptide (A2pm->A2pm) (middle of chain) -> Two linked disacharide tripeptide murein units (uncrosslinked, middle of chain)  (periplasm)
   Genes: WP_019934320.1 or WP_019934719.1 or WP_019934916.1 or WP_019935242.1 or WP_026344946.1

29. Murein lytic transglycosylase (murein3p3p) (periplasm)
   Two linked disacharide tripeptide murein units (uncrosslinked, middle of chain) -> 2 N-Acetyl-D-glucosamine(anhydrous)N-Acetylmuramyl-tripeptide  (periplasm)
   Genes: WP_019934194.1 or WP_019934203.1 or WP_019934365.1 or WP_040614533.1

30. Murein L,D-endopeptidase (murein5px3p) (periplasm)
   H2O + Two disacharide linked murein units, pentapeptide corsslinked tripeptide (A2pm->A2pm) (middle of chain) -> Two linked disacharide pentapeptide and tripeptide murein units (uncrosslinked, middle of chain)  (periplasm)
   Genes: WP_019934320.1 or WP_019934719.1 or WP_019934916.1 or WP_019935242.1 or WP_026344946.1

Genes: WP_019934060.1, WP_019934061.1, WP_019934062.1, WP_019934063.1, WP_019934064.1, WP_019934923.1, WP_019933137.1, WP_019935301.1, WP_019935480.1, WP_026344747.1, WP_019935896.1, WP_019934523.1, WP_019934387.1, WP_019933786.1, WP_019934266.1, WP_019934320.1, WP_019934719.1, WP_019934916.1, WP_019935242.1, WP_026344946.1, WP_019934194.1, WP_019934203.1, WP_019934365.1, WP_040614533.1, WP_019934459.1

Subsystem: Murein Recycling